D-ribose degradation in Micromonospora mirobrigensis

Class: Carbohydrate metabolism. Proteins placed by automatic annotation (unreviewed entries).

Sub-pathway: D-ribose 5-phosphate from beta-D-ribopyranose
Step 2 of 2: ribokinase (EC 2.7.1.15). Genes: rbsK (GA0070564_101261, A0A1C4U6H6)
  D-ribose + ATP = D-ribose 5-phosphate + ADP + H(+) [RHEA:13697]
